L-lysine biosynthesis via DAP pathway in Rhodospirillum rubrum ATCC 11170

Class: Amino-acid biosynthesis. Proteins placed by automatic annotation (unreviewed entries).

Sub-pathway: (S)-tetrahydrodipicolinate from L-aspartate
Step 1 of 4: aspartate kinase (EC 2.7.2.4). Genes: Rru_A0743 (Q2RWE8)
  L-aspartate + ATP = 4-phospho-L-aspartate + ADP [RHEA:23776]
Step 2 of 4: aspartate-semialdehyde dehydrogenase (EC 1.2.1.11). Genes: asd (Rru_A1196, Q2RV48)
  L-aspartate 4-semialdehyde + phosphate + NADP(+) = 4-phospho-L-aspartate + NADPH + H(+) [RHEA:24284]
Step 3 of 4: 4-hydroxy-tetrahydrodipicolinate synthase (EC 4.3.3.7). Genes: dapA (Rru_A3342, Q2RP09), dapA (Rru_A1865, Q2RT80)
  L-aspartate 4-semialdehyde + pyruvate = (2S,4S)-4-hydroxy-2,3,4,5-tetrahydrodipicolinate + H2O + H(+) [RHEA:34171]
Step 4 of 4: 4-hydroxy-tetrahydrodipicolinate reductase (EC 1.17.1.8). Genes: dapB (Rru_A0154, Q2RY36)
  (S)-2,3,4,5-tetrahydrodipicolinate + NADP(+) + H2O = (2S,4S)-4-hydroxy-2,3,4,5-tetrahydrodipicolinate + NADPH + H(+) [RHEA:35331]
  (S)-2,3,4,5-tetrahydrodipicolinate + NAD(+) + H2O = (2S,4S)-4-hydroxy-2,3,4,5-tetrahydrodipicolinate + NADH + H(+) [RHEA:35323]

Sub-pathway: DL-2,6-diaminopimelate from LL-2,6-diaminopimelate
Step 1 of 1: diaminopimelate epimerase (EC 5.1.1.7). Genes: dapF (Rru_A1183, Q2RV61)
  (2S,6S)-2,6-diaminopimelate = meso-2,6-diaminopimelate [RHEA:15393]

Sub-pathway: L-lysine from DL-2,6-diaminopimelate
Step 1 of 1: diaminopimelate decarboxylase (EC 4.1.1.20). Genes: lysA (Rru_A0396, Q2RXE4)
  meso-2,6-diaminopimelate + H(+) = L-lysine + CO2 [RHEA:15101]
